A KEGG organism pathway
Organism: Pseudomonas viciae (Prokaryotes > Bacteria > other Gammaproteobacteria > Pseudomonas)
Derived from the reference map by orthology, which does not show that the pathway is active here.

Reactions
  (S)-3-Acetyloctanal => 2-Methyl-3-n-amyl-dihydropyrrole. (S)-3-Acetyloctanal + Amino acid <=> 2-Methyl-3-n-amyl-dihydropyrrole + 2-Oxo acid (R11672, EC 2.6.1.-). Catalysed by 3-acetyloctanal aminotransferase: EPZ47_16055.
  Malonyl-CoA => Dodecanoyl-[acyl-carrier protein]. Malonyl-CoA + Acetyl-CoA <=> Dodecanoyl-[acyl-carrier protein] (R11671). Catalysed by 3-oxoacyl-[acyl-carrier protein] reductase: EPZ47_11065, EPZ47_11070, EPZ47_13695, EPZ47_15015, EPZ47_20115, fabG (EPZ47_20500), EPZ47_23150, EPZ47_01225, fabG (EPZ47_02195), EPZ47_03290; enoyl-[acyl-carrier protein] reductase I: EPZ47_12555; [acyl-carrier-protein] S-malonyltransferase: fabD (EPZ47_20505).

The pathway described above: Prodigiosin biosynthesis - Pseudomonas viciae
KEGG pathway pvk00333
Class: Metabolism > Biosynthesis of other secondary metabolites
